Organism: Carpinus fangiana. Proteins placed by automatic annotation (unreviewed entries).

Member: diacylglycerol O-acyltransferase (EC 2.3.1.20); long-chain-alcohol O-fatty-acyltransferase (EC 2.3.1.75). Genes: FH972_003804 (A0A5N6QJN0), FH972_004545 (A0A5N6QLK2), FH972_014632 (A0A5N6RAK4), FH972_016220 (A0A5N6RFQ7)
  an acyl-CoA + a 1,2-diacyl-sn-glycerol = a triacyl-sn-glycerol + CoA [RHEA:10868]
  a long chain fatty alcohol + a fatty acyl-CoA = a long-chain alcohol wax ester + CoA [RHEA:38443]
Other members. Genes: FH972_022733 (A0A5N6KTF1), FH972_022892 (A0A5N6KU28), FH972_026664 (A0A5N6L4N3), FH972_003057 (A0A5N6QGS6)

Pathway: triacylglycerol biosynthesis (glycerolipid metabolism) in Carpinus fangiana.
